Organism: Pisum sativum
Source: MapMan bin assignment (PLAZA 5.0)

Genes assigned to this bin (1):
- Psat5g297080

MapMan bin: Protein translocation > nucleus > nucleocytoplasmic transport > nuclear pore complex (NPC) > central subcomplex > nucleoporin (NUP35)
Identifier: 23.5.1.1.6.5
Parent bin: Protein translocation > nucleus > nucleocytoplasmic transport > nuclear pore complex (NPC) > central subcomplex
